Glutathione biosynthesis

Organism: Aegilops tauschii
Source: Plant Reactome R-ATA-1119483

Inferred computationally, by protein orthology, from the curated rice pathway; names of forms and residue numbers follow that pathway's proteins.

Parent pathway: Cofactor biosyntheses

Steps in order:

Reaction 1: Glutamate--cysteine ligase
Equation: L-Cys + L-Glu + ATP → gGluCys + Pi + ADP
Compartment: cytosol
Catalysed by: AET1Gv20183200, glutamate-cysteine ligase activity (EC 6.3.2.2)
Where:
  L-Cys = L-cysteine zwitterion
  L-Glu = L-glutamate(1-)
  gGluCys = L-gamma-glutamyl-L-cysteinate(1-)
Follows, from another pathway: 5-oxoprolinase (ATP-hydrolysing) (in Gamma-glutamyl cycle)
Followed by: step 2

Reaction 2: glutathione synthetase
Equation: gGluCys + ATP + Gly → GSH + Pi + ADP
Compartment: cytosol
Catalysed by: Glutathione synthase., glutathione synthase activity (EC 6.3.2.3)
Where:
  Gly = glycine zwitterion
  GSH = glutathionate(1-)
  Glutathione synthase. = any of AET5Gv20256100, LOC109763736, LOC109785372

Genes (4): AET1Gv20183200, AET5Gv20256100, LOC109763736, LOC109785372